A KEGG organism pathway
Organism: Geobacter metallireducens (Prokaryotes > Bacteria > Thermodesulfobacteriota > Geobacter)
Genes are placed on KEGG's reference pathway by orthology. The organism may not use every step.

Reaction sequence 1 (genes listed for only part of it):
1. D-Galactose => alpha-D-Galactose. Reaction R10619. No gene is listed for this step.
2. alpha-D-Galactose => alpha-D-Galactose 1-phosphate. Reaction R01092. No gene is listed for this step.
3. alpha-D-Galactose 1-phosphate + UDP-glucose <=> UDP-alpha-D-galactose + D-Glucose 1-phosphate. UDP-glucose + alpha-D-Galactose 1-phosphate <=> D-Glucose 1-phosphate + UDP-alpha-D-galactose (R00955, EC 2.7.7.12). Catalysed by UDPglucose--hexose-1-phosphate uridylyltransferase: galT (Gmet_3176).
4. UDP-alpha-D-galactose <=> UDP-glucose. UDP-glucose <=> UDP-alpha-D-galactose (R00291, EC 5.1.3.2). Catalysed by UDP-glucose 4-epimerase: galE-2 (Gmet_1486), galE-1 (Gmet_2329).

Further reactions:
  D-Tagatose 6-phosphate <=> D-Tagatose 1,6-bisphosphate. D-Tagatose 6-phosphate + ATP <=> D-Tagatose 1,6-bisphosphate + ADP (R03236, EC 2.7.1.11). Catalysed by 6-phosphofructokinase 1: pfk-2 (Gmet_0938); ATP-dependent phosphofructokinase / diphosphate-dependent phosphofructokinase: pfk-1 (Gmet_1640).
  D-Tagatose 6-phosphate <=> D-Tagatose 1,6-bisphosphate. CTP + D-Tagatose 6-phosphate <=> CDP + D-Tagatose 1,6-bisphosphate (R03237, EC 2.7.1.11). Catalysed by 6-phosphofructokinase 1: pfk-2.
  D-Tagatose 6-phosphate <=> D-Tagatose 1,6-bisphosphate. UTP + D-Tagatose 6-phosphate <=> UDP + D-Tagatose 1,6-bisphosphate (R03238, EC 2.7.1.11). Catalysed by 6-phosphofructokinase 1: pfk-2.
  D-Tagatose 6-phosphate <=> D-Tagatose 1,6-bisphosphate. ITP + D-Tagatose 6-phosphate <=> IDP + D-Tagatose 1,6-bisphosphate (R03239, EC 2.7.1.11). Catalysed by 6-phosphofructokinase 1: pfk-2.
  alpha-D-Glucose <=> alpha-D-Glucose 6-phosphate. ATP + alpha-D-Glucose <=> ADP + alpha-D-Glucose 6-phosphate (R01786, EC 2.7.1.2). Catalysed by glucokinase: Gmet_1639.
  D-Glucose 1-phosphate <=> UDP-glucose. UTP + D-Glucose 1-phosphate <=> Diphosphate + UDP-glucose (R00289, EC 2.7.7.9). Catalysed by UTP--glucose-1-phosphate uridylyltransferase: galU (Gmet_1159).

Name of this pathway: Galactose metabolism - Geobacter metallireducens
KEGG pathway gme00052
Class: Metabolism > Carbohydrate metabolism
